Organism: Clytia hemisphaerica. Proteins placed by automatic annotation (unreviewed entries).

Member: adrenodoxin-NADP(+) reductase (EC 1.18.1.6). Genes: CLYHEMG008039 (A0A7M5UA06)
  2 reduced [adrenodoxin] + NADP(+) + H(+) = 2 oxidized [adrenodoxin] + NADPH [RHEA:42312]

Pathway: cholesterol metabolism (steroid metabolism) in Clytia hemisphaerica.
